9913 (GEMsforTrophicLevels): Bile acid biosynthesis (part 1 of 2)
Organism: Bos taurus
223 reactions and 85 genes.

reaction | equation | compartment | EC | gene rule | PMID
HMR_1581 | cholesterol + H+ + NADPH + O2 -> 7alpha-hydroxycholesterol + H2O + NADP+ | endoplasmic reticulum | 1.14.13.17 | CYP7A1 | 1591235, 2106520, 7288293
HMR_1584 | 7alpha-hydroxycholesterol + NAD+ -> 7alpha-hydroxycholest-4-en-3-one + H+ + NADH | endoplasmic reticulum | 1.1.1.181 | HSD3B7 | -
HMR_1589 | 7alpha-hydroxycholest-4-en-3-one + H+ + NADPH + O2 -> 7alpha,12alpha-dihydroxycholest-4-en-3-one + H2O + NADP+ | endoplasmic reticulum | 1.14.13.95 | ENSBTAG00000034106 | 1591235, 6806291
HMR_1590 | 7alpha-hydroxycholest-4-en-3-one + H+ + NADH + O2 -> 7alpha,12alpha-dihydroxycholest-4-en-3-one + H2O + NAD+ | endoplasmic reticulum | 1.14.13.95 | ENSBTAG00000034106 | -
Cholest-5-Ene-3Beta, 7Alpha-Diol:NAD+ 3-Oxidoreductase Bile Acid Biosynthesis | 25-hydroxycholesterol + NADP+ <-> 7alpha-hydroxycholest-4-en-3-one + H+ + NADPH | endoplasmic reticulum | 1.1.1.181 | HSD3B7 | 12679481
HMR_1585 | 7alpha-hydroxycholesterol + NADP+ -> 7alpha-hydroxycholest-4-en-3-one + H+ + NADPH | endoplasmic reticulum | 1.1.1.181 | HSD3B7 | 12679481
HMR_1595 | 7alpha,12alpha-dihydroxycholest-4-en-3-one + H+ + NADPH -> 7alpha,12alpha-dihydroxy-5beta-cholestan-3-one + NADP+ | cytosol | 1.3.1.3, 1.3.99.6 | AKR1D1 | 7508385
HMR_1604 | 5beta-cholestan-3alpha,7alpha,12alpha-triol + H+ + NADPH + O2 -> 5beta-cholestane-3alpha,7alpha,12alpha,26-tetrol + H2O + NADP+ | cytosol | 1.14.13.15 | CYP27A1 | 1591235, 271969, 4026854, 7077149
HMR_1608 | 5beta-cholestane-3alpha,7alpha,12alpha,26-tetrol + NAD+ -> 3alpha,7alpha,12alpha-trihydroxy-5beta-cholestan-26-al + H+ + NADH | cytosol | 1.14.13.15 | CYP27A1 | 1591235, 6338006
HMR_1611 | 3alpha,7alpha,12alpha-trihydroxy-5beta-cholestan-26-al + H2O + NAD+ -> 3alpha,7alpha,12alpha-trihydroxy-5beta-cholestanate + 2 H+ + NADH | cytosol | 1.14.13.15 | CYP27A1 | 1591235, 5723340, 5914340
Cholate Coenzyme A Ligase | 3alpha,7alpha,12alpha-trihydroxy-5beta-cholestanate + ATP + CoA -> 25(R)THCA-CoA + AMP + PPi | cytosol | 6.2.1.7 | SLC27A2 or SLC27A5 | 10479480, 10749848, 11980911
RE2626 | H2O + NADP+ + 3alpha,7alpha,12alpha-trihydroxy-5beta-cholestan-27-al <-> 3alpha,7alpha,12alpha-trihydroxy-5beta-cholestanate + 2 H+ + NADPH | cytosol | - | - | 9210654, 9660774
Aldehyde Dehydrogenase (NAD+) | 3alpha,7alpha,12alpha-trihydroxy-5beta-cholestanate + 2 H+ + NADH <-> H2O + NAD+ + 3alpha,7alpha,12alpha-trihydroxy-5beta-cholestan-27-al | cytosol | 1.2.1.3 | ALDH9A1 or ALDH3A1 | 1591235
RE3252 | 5beta-cholestane-3alpha,7alpha,12alpha,27,27-pentaol <-> H2O + 3alpha,7alpha,12alpha-trihydroxy-5beta-cholestan-27-al | cytosol | - | - | 9210654, 9660774
HMR_1803 | 3alpha,7alpha,12alpha-trihydroxy-5beta-cholestan-26-al + H+ + NADH <-> 5beta-cholestane-3alpha,7alpha,12alpha,27-tetraol + NAD+ | cytosol | 1.14.13.15 | CYP27A1 | 9660774
HMR_1804 | 5beta-cholestane-3alpha,7alpha,12alpha,27-tetraol + H+ + NADPH + O2 -> 5beta-cholestane-3alpha,7alpha,12alpha,27,27-pentaol + H2O + NADP+ | cytosol | 1.14.13.- | CYP27A1 or ENSBTAG00000018365 | 9210654, 9660774
RE3251 | 5beta-cholestane-3alpha,7alpha,12alpha,26-tetrol + H+ + NADPH + O2 -> 5beta-cholestane-3alpha,7alpha,12alpha,27,27-pentaol + H2O + NADP+ | cytosol | - | - | 9210654, 9660774
HMR_1605 | 5beta-cholestan-3alpha,7alpha,12alpha-triol + H+ + NADPH + O2 -> 5beta-cholestane-3alpha,7alpha,12alpha,26-tetrol + H2O + NADP+ | mitochondria | 1.14.13.15 | CYP27A1 | 1708392, 2019602, 9660774
HMR_1609 | 5beta-cholestane-3alpha,7alpha,12alpha,26-tetrol + NAD+ -> 3alpha,7alpha,12alpha-trihydroxy-5beta-cholestan-26-al + H+ + NADH | mitochondria | 1.14.13.15 | CYP27A1 | -
HMR_1613 | 3alpha,7alpha,12alpha-trihydroxy-5beta-cholestan-26-al + NADH + O2 -> 3alpha,7alpha,12alpha-trihydroxy-5beta-cholestanate + H2O + NAD+ | mitochondria | 1.14.13.15 | CYP27A1 | -
RE2626M | 3alpha,7alpha,12alpha-trihydroxy-5beta-cholestan-27-al + H2O + NADP+ <-> 3alpha,7alpha,12alpha-trihydroxy-5beta-cholestanate + 2 H+ + NADPH | mitochondria | - | CYP27A1 | 9210654, 9660774
Aldehyde Dehydrogenase (NAD+) | 3alpha,7alpha,12alpha-trihydroxy-5beta-cholestanate + 2 H+ + NADH -> 3alpha,7alpha,12alpha-trihydroxy-5beta-cholestan-27-al + H2O + NAD+ | mitochondria | 1.2.1.3 | ALDH2 or ALDH7A1 or ALDH1B1 | 1591235
HMR_1806 | 3alpha,7alpha,12alpha-trihydroxy-5beta-cholestan-27-al + H+ + NADH <-> 5beta-cholestane-3alpha,7alpha,12alpha,27-tetraol + NAD+ | mitochondria | 1.14.13.15 | CYP27A1 | 9660774
HMR_1802 | 5beta-cholestan-3alpha,7alpha,12alpha-triol + H+ + NADPH + O2 <-> 5beta-cholestane-3alpha,7alpha,12alpha,27-tetraol + H2O + NADP+ | mitochondria | 1.14.13.- | CYP27A1 or ENSBTAG00000018365 | 9660774, 9210654
HMR_1805 | 5beta-cholestane-3alpha,7alpha,12alpha,27-tetraol + H+ + NADPH + O2 -> 5beta-cholestane-3alpha,7alpha,12alpha,27,27-pentaol + H2O + NADP+ | mitochondria | 1.14.13.- | CYP27A1 or ENSBTAG00000018365 | 9210654, 9660774
Cholestanetriol 26-Monooxygenase | 3alpha,7alpha,12alpha-trihydroxy-5beta-cholestan-27-al + H2O <-> 5beta-cholestane-3alpha,7alpha,12alpha,27,27-pentaol | mitochondria | 1.14.13.15 | CYP27A1 | 9210654, 9660774
RE2625M | 5beta-cholestane-3alpha,7alpha,12alpha,26-tetrol + NAD+ <-> 3alpha,7alpha,12alpha-trihydroxy-5beta-cholestan-27-al + H+ + NADH | mitochondria | 1.14.13.67 | CYP27A1 | 9660774
HMR_1614 | 3alpha,7alpha,12alpha-trihydroxy-5beta-cholestan-26-al + NADPH + O2 -> 3alpha,7alpha,12alpha-trihydroxy-5beta-cholestanate + H2O + NADP+ | mitochondria | 1.14.13.15 | CYP27A1 | 1708392, 9660774
HMR_1610 | 5beta-cholestane-3alpha,7alpha,12alpha,26-tetrol + NADP+ -> 3alpha,7alpha,12alpha-trihydroxy-5beta-cholestan-26-al + H+ + NADPH | mitochondria | 1.14.13.15 | CYP27A1 | 1708392, 9660774
RE3251 | 5beta-cholestane-3alpha,7alpha,12alpha,26-tetrol + H+ + NADPH + O2 -> 5beta-cholestane-3alpha,7alpha,12alpha,27,27-pentaol + H2O + NADP+ | mitochondria | - | CYP27A1 | 9210654, 9660774
HMR_1624 | 3alpha,7alpha,12alpha-trihydroxy-5beta-cholestanate + ATP + CoA -> 25(R)THCA-CoA + AMP + PPi | endoplasmic reticulum | 6.2.1.7 | SLC27A2 or SLC27A5 | 10198260, 3183523, 8301225
Alpha-Methylacyl Coenzyme A Racemase | 25(R)THCA-CoA -> 25(S)THCA-CoA | endoplasmic reticulum | 5.1.99.4 | AMACR | -
HMR_1625 | 3alpha,7alpha,12alpha-trihydroxy-5beta-cholestanate + ATP + CoA -> 25(R)THCA-CoA + AMP + PPi | peroxisome | 6.2.1.7 | SLC27A2 or SLC27A5 | -
HMR_1632 | 25(R)THCA-CoA -> 25(S)THCA-CoA | peroxisome | 5.1.99.4 | AMACR | 11864182, 11060344, 10709654
HMR_1638 | 25(S)THCA-CoA + FADH2 + O2 -> 3alpha,7alpha,12alpha-trihydroxy-5beta-cholest-24-enoyl-CoA + FAD + 2 H2O | peroxisome | 1.3.3.6, 1.17.99.- | ACOX3 or ACOX1 | -
HMR_1642 | 3alpha,7alpha,12alpha-trihydroxy-5beta-cholest-24-enoyl-CoA + H2O -> (24R,25R)3alpha,7alpha,12alpha,24-tetrahydroxy-5beta-cholestanoyl-CoA | peroxisome | 4.2.1.107 | HSD17B4 and ACAA1 and EHHADH | 8902629
HMR_1646 | (24R,25R)3alpha,7alpha,12alpha,24-tetrahydroxy-5beta-cholestanoyl-CoA + NAD+ -> 3alpha,7alpha,12alpha-trihydroxy-5beta-24-oxocholestanoyl-CoA + H+ + NADH | peroxisome | 1.1.1.35, 1.1.1.211 | HSD17B4 and ACAA1 and EHHADH | 11330072
HMR_1652 | 3alpha,7alpha,12alpha-trihydroxy-5beta-24-oxocholestanoyl-CoA + CoA -> choloyl-CoA + propanoyl-CoA | peroxisome | 2.3.1.176, 2.3.1.16 | SCP2 or ACAA1 or MYO5B | 1121274, 11356164, 6378901
HMR_1663 | choloyl-CoA + H2O -> cholate + CoA + H+ | peroxisome | 3.1.2.27 | ACOT8 | 11454857, 10944470, 10817395, 11673457
Hydroxysteroid (17-Beta) Dehydrogenase 4 | 3alpha,7alpha,12alpha-trihydroxy-5beta-cholest-24-enoyl-CoA + H+ + NADPH + O2 -> 3alpha,7alpha,12alpha-trihydroxy-5beta-24-oxocholestanoyl-CoA + H2O + NADP+ | peroxisome | 3.10.1.1 | HSD17B4 | -
HMR_1639 | 25(S)THCA-CoA + O2 -> 3alpha,7alpha,12alpha-trihydroxy-5beta-cholest-24-enoyl-CoA + H2O2 | peroxisome | 1.3.3.6, 1.17.99.- | ACOX3 or ACOX1 | 11356170, 8943006
Alpha-Methylacyl Coenzyme A Racemase | 25(R)THCA-CoA -> 25(S)THCA-CoA | mitochondria | 5.1.99.4 | AMACR | 11864182, 11060344, 10709654
Acyl Coenzyme A Oxidase | 25(S)THCA-CoA + O2 -> 3alpha,7alpha,12alpha-trihydroxy-5beta-cholest-24-enoyl-CoA + H2O2 | mitochondria | 1.3.3.6, 1.17.99.- | ACOX3 or ACOX1 | 10709654
Propanoyl Coenzyme A C-Acyltransferase | 3alpha,7alpha,12alpha-trihydroxy-5beta-24-oxocholestanoyl-CoA + CoA -> choloyl-CoA + propanoyl-CoA | mitochondria | 2.3.1.176, 2.3.1.16 | SCP2 or ACAA1 or MYO5B | 1121274, 11356164, 6378901
HMR_1662 | choloyl-CoA + H2O -> cholate + CoA + H+ | mitochondria | 3.1.2.27 | ACOT8 | 11454857, 10944470, 10817395, 11673457
HMR_3799 | H2O + propanoyl-CoA -> CoA + H+ + propanoate | mitochondria | 3.1.2.2 | LOC512541 or ENSBTAG00000009788 or ENSBTAG00000010270 or DNAL1 or ACOT7 or ACOT2 | 11013297
Propionyl Coenzyme A C2-Trimethyltridecanoyltransferase | CoA + O2 + 25(R)DHCA-CoA <-> H2O + propanoyl-CoA + chenodeoxycholoyl-CoA | mitochondria | 2.3.1.154 | SCP2 | 10706581
Palmitoyl Coenzyme A Hydrolase | H2O + chenodeoxycholoyl-CoA <-> CoA + H+ + Chenodeoxycholate | mitochondria | 3.1.2.2 | ENSBTAG00000009788 or ACOT7 or ACOT2 | 10817395, 10944470, 11454857, 11673457
HMR_1659 | ATP [cytosol] + choloyl-CoA [cytosol] + H2O [cytosol] -> ADP [cytosol] + choloyl-CoA [peroxisome] + H+ [cytosol] + Pi [cytosol] | several | - | SRPK3 or IDH3G or DUSP9 or SLC6A8 or PLXNB3 or L1CAM or PNCK or BCAP31 or ABCD1 or SSR4 or PDZD4 | 18619829
HMR_1660 | choloyl-CoA + H2O -> cholate + CoA + H+ | cytosol | 3.1.2.27 | ACOT8 | 10884298
HMR_1830 | cholate + H2O + NADP+ -> 3alpha,12alpha-dihydroxy-5beta-cholanate + H+ + NADPH + O2 | cytosol | 1.14.13.17 | CYP7A1 | 12393855, 11344576
HMR_1832 | 3alpha,12alpha-dihydroxy-5beta-cholanate + ATP + CoA <-> AMP + deoxycholoyl-CoA + PPi | cytosol | 6.2.1.7 | SLC27A2 or SLC27A5 | 6639941
HMR_10069 | deoxycholoyl-CoA + glycine -> CoA + glycodeoxycholate | cytosol | - | - | -
Glycodeoxycholate Amidohydrolase | 3alpha,12alpha-dihydroxy-5beta-cholanate + glycine + H+ <-> glycodeoxycholate + H2O | cytosol | 3.5.1.24 | - | -
Glycodeoxycholic acid sulfotransferase | glycodeoxycholate + PAPS -> H+ + PAP + Glycodeoxycholic acid 3-sulfate | cytosol | 2.8.2.14 | SULT2A1 or LOC514658 | 16949895, 19131563, 25210150
HMR_1843 | PAPS + taurolithocholate <-> H+ + PAP + sulfotaurolithocholate | cytosol | 2.8.2.14 | SULT2A1 or LOC514658 | -
3-dehydro-deoxycholic acid formation | 3alpha,12alpha-dihydroxy-5beta-cholanate + H+ + NADPH + O2 -> 2 H2O + NADP+ + 3-dehydro-Deoxycholate | cytosol | 1.14.13.97 | CYP3A28 or ENSBTAG00000052665 or ENSBTAG00000053645 or ENSBTAG00000054260 | 15708356, 17263554
Deoxycholic acid sulfotransferase | 3alpha,12alpha-dihydroxy-5beta-cholanate + PAPS -> H+ + PAP + Deoxycholic acid 3-sulfate | cytosol | 2.8.2.14 | SULT2A1 or LOC514658 | 16949895, 19131563, 25210150
3-dehydrocholic acid formation | cholate + H+ + NADPH + O2 -> 2 H2O + NADP+ + 3-Dehydrocholic acid; 3oxo-7alpha,12alpha-Dihydroxy-5beta-cholan-24-oic acid | cytosol | 1.14.13.97 | CYP3A28 or ENSBTAG00000052665 or ENSBTAG00000053645 or ENSBTAG00000054260 | 15708356, 17263554
Cholic acid sulfotransferase | cholate + PAPS -> H+ + PAP + Cholic acid 3-sulfate | cytosol | 2.8.2.14 | SULT2A1 or LOC514658 | 16949895, 19131563, 25210150
Cholestanetriol 26-Monooxygenase | 5beta-cholestane-3alpha,7alpha-diol + H+ + NADPH + O2 -> 5beta-cholestane-3alpha,7alpha,26-triol + H2O + NADP+ | cytosol | 1.14.13.15 | CYP27A1 | 1708392, 2019602, 9660774
HMR_1684 | 3alpha,7alpha-dihydroxy-5beta-cholestan-26-al + H+ + NADH <-> 5beta-cholestane-3alpha,7alpha,26-triol + NAD+ | cytosol | 1.1.1.1 | ADHFE1 or ADH6 or ADH7 or ADH5 or ADH4 or ADH1C | 5487878, 6338006, 6379302
HMR_1682 | 5beta-cholestane-3alpha,7alpha-diol + H+ + NADPH + O2 -> 5beta-cholestane-3alpha,7alpha,26-triol + H2O + NADP+ | mitochondria | 1.14.13.15 | CYP27A1 | 1708392, 2019602, 9660774
Cholestanetriol 26-Monooxygenase | 5beta-cholestane-3alpha,7alpha,26-triol + NADP+ -> 3alpha,7alpha-dihydroxy-5beta-cholestan-26-al + H+ + NADPH | mitochondria | 1.14.13.15 | CYP27A1 | 1708392, 9660774
HMR_1693 | 3alpha,7alpha-dihydroxy-5beta-cholestan-26-al + NADPH + O2 -> 3alpha,7alpha-dihydroxy-5beta-cholestanate + H2O + NADP+ | mitochondria | 1.14.13.15 | CYP27A1 | 1708392, 9660774
RE1807 | 3alpha,7alpha-dihydroxy-5beta-cholestan-26-al + H2O + NADP+ <-> 3alpha,7alpha-dihydroxy-5beta-cholestanate + 2 H+ + NADPH | mitochondria | 1.14.13.67 | CYP27A1 | 9660774
RE1804M | 5beta-cholestane-3alpha,7alpha,26-triol + NAD+ <-> 3alpha,7alpha-dihydroxy-5beta-cholestan-26-al + H+ + NADH | mitochondria | 1.5.3.11 | CYP27A1 | 9660774
5-Beta-Cytochrome P450, Family 27, Subfamily A, Polypeptide 1 | 5beta-cholestane-3alpha,7alpha,26-triol + H+ + NADPH + O2 -> 3alpha,7alpha-dihydroxy-5beta-cholestan-26-al + 2 H2O + NADP+ | mitochondria | 1.14.13.15 | CYP27A1 | -
HMR_1687 | 5beta-cholestane-3alpha,7alpha-diol + H+ + NADPH + O2 -> 5beta-cholestane-3alpha,7alpha,27-triol + H2O + NADP+ | mitochondria | 1.14.15.15 | CYP27A1 | 11454857
HMR_1689 | 5beta-cholestane-3alpha,7alpha,27-triol + NAD+ -> 3alpha,7alpha-dihydroxy-5beta-cholestan-27-al + H+ + NADH | mitochondria | 1.14.15.15 | CYP27A1 | 9660774
HMR_1691 | 3alpha,7alpha-dihydroxy-5beta-cholestan-27-al + H2O + NADP+ -> 3alpha,7alpha-dihydroxy-5beta-cholestanate + 2 H+ + NADPH | mitochondria | 1.14.13.15 | CYP27A1 | 9660774
HMR_1699 | 3alpha,7alpha-dihydroxy-5beta-cholestanate + ATP + CoA -> 25(R)DHCA-CoA + AMP + PPi | endoplasmic reticulum | 6.2.1.28, 6.2.1.7 | SLC27A2 or SLC27A5 | 10198260, 12543708, 3183523
Alpha-Methylacyl Coenzyme A Racemase (Reductase) | 25(R)DHCA-CoA + 0.5 O2 -> H2O + 3alpha,7alpha-dihydroxy-5beta-cholest-24-enoyl-CoA | endoplasmic reticulum | 5.1.99.4 | AMACR | -
HMR_1700 | 3alpha,7alpha-dihydroxy-5beta-cholestanate + ATP + CoA -> 25(R)DHCA-CoA + AMP + PPi | peroxisome | 6.2.1.28, 6.2.1.7 | SLC27A2 or SLC27A5 | 10198260, 12543708, 3183523
HMR_1703 | 25(R)DHCA-CoA <-> 25(S)DHCA-CoA | peroxisome | 5.1.99.4 | AMACR | 7649182, 11060344, 10655068
HMR_1704 | 25(S)DHCA-CoA + O2 -> 3alpha,7alpha-dihydroxy-5beta-cholest-24-enoyl-CoA + H2O2 | peroxisome | 1.17.99.3 | ACOX2 | 8943006, 8387517
3Alpha, 7Alpha, 12Alpha-Trihydroxy-5Beta-Cholest-24-Enoyl Coenzyme A Hydratase | 3alpha,7alpha-dihydroxy-5beta-cholest-24-enoyl-CoA + H2O -> (24R,25R)3alpha,7alpha,24-trihydroxy-5beta-cholestanoyl-CoA | peroxisome | 4.2.1.107 | HSD17B4 and ACAA1 and EHHADH | 8902629
HMR_1708 | (24R,25R)3alpha,7alpha,24-trihydroxy-5beta-cholestanoyl-CoA + NAD+ -> 3alpha,7alpha-dihydroxy-24-oxo-5beta-cholestanoyl coa + H+ + NADH | peroxisome | 4.2.1.107 | HSD17B4 and ACAA1 and EHHADH | 8902629
HMR_1710 | 3alpha,7alpha-dihydroxy-24-oxo-5beta-cholestanoyl coa + CoA -> chenodeoxycholoyl-CoA + propanoyl-CoA | peroxisome | 2.3.1.176, 2.3.1.154 | SCP2 or ACAA1 or MYO5B | 1703300, 10706581
HMR_1716 | chenodeoxycholoyl-CoA + H2O -> chenodiol + CoA + H+ | peroxisome | 3.1.2.2 | LOC512541 or ENSBTAG00000009788 or ENSBTAG00000010270 or DNAL1 or ACOT7 or ACOT2 | 11673457, 11454857, 10944470, 10817395
Hydroxysteroid (17-Beta) Dehydrogenase 4 | (24R,25R)3alpha,7alpha,24-trihydroxy-5beta-cholestanoyl-CoA + 2 H+ + 2 NADPH + O2 -> 3alpha,7alpha-dihydroxy-5beta-cholest-24-enoyl-CoA + 3 H2O + 2 NADP+ | peroxisome | - | HSD17B4 | -
Acyl-Coenzyme A Oxidase 2, Branched Chain | 3alpha,7alpha-dihydroxy-5beta-cholest-24-enoyl-CoA + FADH2 + 0.5 O2 -> (24R,25R)3alpha,7alpha,24-trihydroxy-5beta-cholestanoyl-CoA + FAD | peroxisome | 1.3.3.6 | ACOX2 | 11181649
Peroxisomal Thiolase 2 | 7 3alpha,7alpha-dihydroxy-5beta-cholest-24-enoyl-CoA + 3 CO2 + 8 CoA + 2 H2O -> 8 propanoyl-CoA + 7 Chenodeoxyglycocholoyl Coenzyme A | peroxisome | 2.7.7.4 | SCP2 | 1703300
Alpha-Methylacyl Coenzyme A Racemase (Reductase) | 25(R)DHCA-CoA + 0.5 O2 -> 3alpha,7alpha-dihydroxy-5beta-cholest-24-enoyl-CoA + H2O | peroxisome | 5.1.99.4 | AMACR | -
Propionyl Coenzyme A C2-Trimethyltridecanoyltransferase | 25(R)DHCA-CoA + CoA + O2 -> chenodeoxycholoyl-CoA + H2O + propanoyl-CoA | peroxisome | 2.3.1.154 | SCP2 | 10706581
HMR_1727 | AMP + chenodeoxycholoyl-CoA + PPi <-> ATP + chenodiol + CoA | endoplasmic reticulum | 6.2.1.7 | SLC27A2 or SLC27A5 | 10749848, 10884298, 15026425, 438652, 6173037
Cholesterol 24-Hydroxylase | cholesterol + H+ + NADPH + O2 -> 24-hydroxycholesterol + H2O + NADP+ | cytosol | 1.14.13.98 | CYP46A1 | 14640697, 10377398
24-Hydroxycholesterol 7Alpha-Hydroxylase | 24-hydroxycholesterol + H+ + NADPH + O2 -> cholest-5-ene-3beta,7alpha,24(S)-triol + H2O + NADP+ | cytosol | 1.14.13.99 | CYP39A1 | 10748047
Cholest-5-Ene-3Beta, 7Alpha-Diol 3Beta-Dehydrogenase | cholest-5-ene-3beta,7alpha,24(S)-triol + NAD+ -> 4-cholesten-7alpha,24(S)-diol-3-one + H+ + NADH | cytosol | 1.1.1.181 | HSD3B7 | 12679481, 11067870
7Alpha-Hydroxycholest-4-En-3-One 12Alpha-Hydroxylase | 4-cholesten-7alpha,24(S)-diol-3-one + H+ + NADPH + O2 -> 4-cholesten-7alpha,12alpha,24(S)-triol-3-one + H2O + NADP+ | cytosol | 1.14.13.95 | ENSBTAG00000034106 | 10051404
Delta4-3-Oxosteroid 5Beta-Reductase | 4-cholesten-7alpha,12alpha,24(S)-triol-3-one + H+ + NADPH -> 5beta-cholestan-7alpha,12alpha,24(S)-triol-3-one + NADP+ | cytosol | 1.3.1.3 | AKR1D1 | 7508385
Delta4-3-Oxosteroid 5Beta-Reductase | 4-cholesten-7alpha,24(S)-diol-3-one + H+ + NADPH -> 5beta-cholestan-7alpha,24(S)-diol-3-one + NADP+ | cytosol | 1.3.1.3 | AKR1D1 | 7508385
Cholestanetriol 26-Monooxygenase | 5beta-cholestan-3alpha,7alpha,12alpha,24(S)-tetrol + H+ + NADPH + O2 -> 5beta-cholestan-3alpha,7alpha,12alpha,24(S),27-pentol + H2O + NADP+ | mitochondria | 1.14.13.15 | CYP27A1 | 1708392, 2019602, 9660774
Cholestanetriol 26-Monooxygenase | 5beta-cholestan-3alpha,7alpha,12alpha,24(S),27-pentol + H+ + NADPH + O2 -> 3alpha,7alpha,12alpha,24(S)-tetrahydroxy-5beta-cholestan-27-al + 2 H2O + NADP+ | mitochondria | 1.14.13.15 | CYP27A1 | 1708392, 9660774
Cholestanetriol 26-Monooxygenase | 3alpha,7alpha,12alpha,24(S)-tetrahydroxy-5beta-cholestan-27-al + NADPH + O2 -> H2O + NADP+ + tetraHCA | mitochondria | 1.14.13.15 | CYP27A1 | 1708392, 9660774
Cholestanetriol 26-Monooxygenase | 5beta-cholestan-3alpha,7alpha,24(S)-triol + H+ + NADPH + O2 -> 5beta-cholestan-3alpha,7alpha,24(S),27-tetrol + H2O + NADP+ | mitochondria | 1.14.13.15 | CYP27A1 | 1708392, 2019602, 9660774
Cholestanetriol 26-Monooxygenase | 5beta-cholestan-3alpha,7alpha,24(S),27-tetrol + H+ + NADPH + O2 -> 3alpha,7alpha,24(S)-trihydroxy-5beta-cholestan-27-al + 2 H2O + NADP+ | mitochondria | 1.14.13.15 | CYP27A1 | 1708392, 9660774
Cholestanetriol 26-Monooxygenase | 3alpha,7alpha,24(S)-trihydroxy-5beta-cholestan-27-al + NADPH + O2 -> 3,7,24THCA + H2O + NADP+ | mitochondria | 1.14.13.15 | CYP27A1 | 1708392, 9660774
Cholate Coenzyme A Ligase | ATP + CoA + tetraHCA -> 25(R)TetraHCA-CoA + AMP + PPi | cytosol | 6.2.1.7 | SLC27A2 or SLC27A5 | 10479480, 10749848, 11980911
Cholate Coenzyme A Ligase | 3,7,24THCA + ATP + CoA -> 3,7,24THCA-CoA + AMP + PPi | cytosol | 6.2.1.7 | SLC27A2 or SLC27A5 | 10479480, 10749848, 11980911
Alpha-Methylacyl Coenzyme A Racemase | 25(R)TetraHCA-CoA -> (24R,25R)3alpha,7alpha,12alpha,24-tetrahydroxy-5beta-cholestanoyl-CoA | peroxisome | 5.1.99.4 | AMACR | 7649182, 11060344, 10655068
Alpha-Methylacyl Coenzyme A Racemase | 3,7,24THCA-CoA -> (24R,25R)3alpha,7alpha,24-trihydroxy-5beta-cholestanoyl-CoA | peroxisome | 5.1.99.4 | AMACR | 7649182, 11060344, 10655068
Cholestanetriol 26-Monooxygenase | cholesterol + H+ + NADPH + O2 -> 27-hydroxycholesterol + H2O + NADP+ | mitochondria | 1.14.13.15 | CYP27A1 | 1708392
25/26-Hydroxycholesterol 7Alpha-Hydroxylase | 27-hydroxycholesterol + H+ + NADPH + O2 -> cholest-5-ene-3beta,7alpha,27-triol + H2O + NADP+ | cytosol | 1.14.13.100 | CYP7B1 | 10588945
Cholest-5-Ene-3Beta, 7Alpha-Diol 3Beta-Dehydrogenase | cholest-5-ene-3beta,7alpha,27-triol + NAD+ -> 4-cholesten-7alpha,27-diol-3-one + H+ + NADH | cytosol | 1.1.1.181 | HSD3B7 | 12679481, 11067870
7Alpha-Hydroxycholest-4-En-3-One 12Alpha-Hydroxylase | 4-cholesten-7alpha,27-diol-3-one + H+ + NADPH + O2 -> 4-cholesten-7alpha,12alpha,27-triol-3-one + H2O + NADP+ | cytosol | 1.14.13.95 | ENSBTAG00000034106 | 10051404
Delta4-3-Oxosteroid 5Beta-Reductase | 4-cholesten-7alpha,12alpha,27-triol-3-one + H+ + NADPH -> 5beta-cholestan-7alpha,12alpha,27-triol-3-one + NADP+ | cytosol | 1.3.1.3 | AKR1D1 | 7508385